Siroheme biosynthesis in Pseudomonas spelaei

Class: Porphyrin-containing compound metabolism. Proteins placed by automatic annotation (unreviewed entries).

Sub-pathway: precorrin-2 from uroporphyrinogen III
Step 1 of 1: uroporphyrinogen-III C-methyltransferase (EC 2.1.1.107); precorrin-2 dehydrogenase (EC 1.3.1.76); sirohydrochlorin ferrochelatase (EC 4.99.1.4). Genes: cobA (GNF76_15425, A0A6I3W670)
  uroporphyrinogen III + 2 S-adenosyl-L-methionine = precorrin-2 + 2 S-adenosyl-L-homocysteine + H(+) [RHEA:32459]
  precorrin-2 + NAD(+) = sirohydrochlorin + NADH + 2 H(+) [RHEA:15613]
  siroheme + 2 H(+) = sirohydrochlorin + Fe(2+) [RHEA:24360]

Not placed at a step:
Other members. Genes: cobA (GNF76_10425, A0A6I3WC58)
